Iron-sulfur cluster biosynthesis in Beauveria brongniartii RCEF 3172

Class: Cofactor biosynthesis. Proteins placed by automatic annotation (unreviewed entries).

Other members. Genes: BBO_03100 (A0A167GF34)
